Transport, Vacuolar in Xenorhabdus poinarii G6
Subsystem of KBase model GCF_000968175.1, a genome-scale metabolic model of Xenorhabdus poinarii G6. It holds 3 reactions and 3 genes.
The model file names no subsystems; reactions are grouped by the subsystem or pathway that their identifiers have in BiGG, VMH, KEGG or MetaCyc, so a group may be only a fragment of its pathway.

reaction | equation | compartment | EC | gene rule | PMID
H2Ot5 | H2O [cytosol] → H2O [extracellular space] | several | - | - | -
GLUt2 | L-Glutamate [extracellular space] + H+ [extracellular space] ⇌ L-Glutamate [cytosol] + H+ [cytosol] | several | - | XPG1_RS08695 | -
L-lysine transport out via proton antiport reversible | L-Lysine [cytosol] + H+ [extracellular space] ⇌ L-Lysine [extracellular space] + H+ [cytosol] | several | - | XPG1_RS10475 and XPG1_RS14380 | -